Organism: Acidisarcina polymorpha. Proteins placed by automatic annotation (unreviewed entries).

Sub-pathway: S-methyl-5-thio-alpha-D-ribose 1-phosphate from S-methyl-5'-thioadenosine (phosphorylase route)
Step 1 of 1: S-methyl-5'-thioadenosine phosphorylase (EC 2.4.2.28). Genes: mtnP (ACPOL_0066, A0A2Z5FRX8)
  S-methyl-5'-thioadenosine + phosphate = 5-(methylsulfanyl)-alpha-D-ribose 1-phosphate + adenine [RHEA:11852]

Sub-pathway: L-methionine from S-methyl-5-thio-alpha-D-ribose 1-phosphate
Step 1 of 6: S-methyl-5-thioribose-1-phosphate isomerase (EC 5.3.1.23). Genes: mtnA (ACPOL_6691, A0A2Z5G9H6)
  5-(methylsulfanyl)-alpha-D-ribose 1-phosphate = 5-(methylsulfanyl)-D-ribulose 1-phosphate [RHEA:19989]

Pathway: L-methionine biosynthesis via salvage pathway (amino-acid biosynthesis) in Acidisarcina polymorpha.
